Organism: Xiphophorus couchianus. Proteins placed by automatic annotation (unreviewed entries).

Sub-pathway: UMP from uridine
Step 1 of 1: uridine/cytidine kinase (EC 2.7.1.48). Genes: ENSXCOG00000001440.1 (A0A3B5KTF0), ENSXCOG00000002125.1 (A0A3B5KXA6), ENSXCOG00000004296.1 (A0A3B5L486), ENSXCOG00000014320.1 (A0A3B5M6J0), ENSXCOG00000019103.1 (A0A3B5MYU3)
  uridine + ATP = UMP + ADP + H(+) [RHEA:16825]
  cytidine + ATP = CMP + ADP + H(+) [RHEA:24674]
Step 1 of 1: uridine/cytidine kinase (EC 2.7.1.48). Genes: ENSXCOG00000004296.1 (A0A3B5L6V4), ENSXCOG00000008099.1 (A0A3B5LIM4), ENSXCOG00000014320.1 (A0A3B5M6F9)
  cytidine + ATP = CMP + ADP + H(+) [RHEA:24674]
  uridine + ATP = UMP + ADP + H(+) [RHEA:16825]

Sub-pathway: uracil from uridine (phosphorylase route)
Step 1 of 1: uridine phosphorylase (EC 2.4.2.3); pyrimidine-nucleoside phosphorylase (EC 2.4.2.2). Genes: UPP2 (A0A3B5KPM7), ENSXCOG00000019733.1 (A0A3B5MRM3)
  uridine + phosphate = alpha-D-ribose 1-phosphate + uracil [RHEA:24388]

Pathway: UMP biosynthesis via salvage pathway (pyrimidine metabolism) in Xiphophorus couchianus.
